Organism: Sandarakinorhabdus cyanobacteriorum. Proteins placed by automatic annotation (unreviewed entries).

Sub-pathway: L-glutamate and succinate from L-arginine
Step 2 of 5: N-succinylarginine dihydrolase (EC 3.5.3.23). Genes: astB (CHU93_05870, A0A255YP89)
  N(2)-succinyl-L-arginine + 2 H2O + 2 H(+) = N(2)-succinyl-L-ornithine + 2 NH4(+) + CO2 [RHEA:19533]

Pathway: L-arginine degradation via AST pathway (amino-acid degradation) in Sandarakinorhabdus cyanobacteriorum.
